# DEPDC5
Organism: Homo sapiens

Predicted complexes listed under this subunit:
1. DEPDC5, NPRL2 [hu.MAP2]
2. DEPDC5, SAMTOR [hu.MAP2]
3. DEPDC5, NPRL2, ZNF414 [hu.MAP]
4. DEPDC5, SAMTOR, NPRL2 [hu.MAP2]
5. OGA, DEPDC5, SAMTOR, NPRL2 [hu.MAP3]
6. DEPDC5, KDM4B, NPRL2, ZNF414 [hu.MAP]